L-methionine biosynthesis via de novo pathway in Aegithalos caudatus

Class: Amino-acid biosynthesis. Proteins placed by automatic annotation (unreviewed entries).

Sub-pathway: L-methionine from L-homocysteine (MetH route)
Step 1 of 1: methionine synthase (EC 2.1.1.13). Genes: Mtr_0 (AEGCAU_R01040, A0A850Y275)
  (6S)-5-methyl-5,6,7,8-tetrahydrofolate + L-homocysteine = (6S)-5,6,7,8-tetrahydrofolate + L-methionine [RHEA:11172]
